Amino Acid Metabolism in Mesoaciditoga lauensis cd 1655R DSM 25116
Subsystem of EMBL GEMs Mesoaciditoga lauensis cd 1655R DSM 25116, a genome-scale metabolic model of Mesoaciditoga lauensis cd 1655R DSM 25116. It holds 3 reactions and 3 genes.
The model file names no subsystems; reactions are grouped by the subsystem or pathway that their identifiers have in BiGG, VMH, KEGG or MetaCyc, so a group may be only a fragment of its pathway.

reaction | equation | compartment | EC | gene rule | PMID
Phenylacetate-CoA ligase (indoleacetate) | ATP + CoA + Indole 3 acetate => AMP + Diphosphate + S-2-(indol-3-yl)acetyl-CoA | cytosol | - | - | -
Pyridoxal-5-phosphate synthase | Glyceraldehyde 3-phosphate + L-Glutamine + Alpha-D-Ribose 5-phosphate => L-Glutamate + H+ + 3 H2O + Phosphate + Pyridoxal 5'-phosphate | cytosol | - | WP_036221510.1 and WP_036221512.1 | -
Ornithine transacetylase | N2-Acetyl-L-ornithine + L-Glutamate <=> N-Acetyl-L-glutamate + Ornithine | cytosol | 2.3.1.35 | WP_036224609.1 | -

Genes: WP_036224609.1, WP_036221510.1, WP_036221512.1